L-tryptophan biosynthesis in Planococcus glaciei

Class: Amino-acid biosynthesis. Proteins placed by automatic annotation (unreviewed entries).

Sub-pathway: L-tryptophan from chorismate
Step 1 of 5: anthranilate synthase (EC 4.1.3.27). Genes: trpE (HF394_08215, A0A7H8QB24)
  chorismate + L-glutamine = anthranilate + pyruvate + L-glutamate + H(+) [RHEA:21732]
Step 2 of 5: anthranilate phosphoribosyltransferase (EC 2.4.2.18). Genes: trpD (HF394_09500, A0A7H8QBA8)
  N-(5-phospho-beta-D-ribosyl)anthranilate + diphosphate = 5-phospho-alpha-D-ribose 1-diphosphate + anthranilate [RHEA:11768]
Step 4 of 5: indole-3-glycerol-phosphate synthase (EC 4.1.1.48). Genes: trpC (HF394_09505, A0A7H8QB59)
  1-(2-carboxyphenylamino)-1-deoxy-D-ribulose 5-phosphate + H(+) = (1S,2R)-1-C-(indol-3-yl)glycerol 3-phosphate + CO2 + H2O [RHEA:23476]
Step 5 of 5: tryptophan synthase (EC 4.2.1.20). Genes: trpA (HF394_09515, A0A7H8Q9U1)
  (1S,2R)-1-C-(indol-3-yl)glycerol 3-phosphate + L-serine = D-glyceraldehyde 3-phosphate + L-tryptophan + H2O [RHEA:10532]
Step 5 of 5: tryptophan synthase (EC 4.2.1.20); phosphoribosylanthranilate isomerase (EC 5.3.1.24). Genes: trpB (HF394_09510, A0A7H8QC38)
  (1S,2R)-1-C-(indol-3-yl)glycerol 3-phosphate + L-serine = D-glyceraldehyde 3-phosphate + L-tryptophan + H2O [RHEA:10532]
  N-(5-phospho-beta-D-ribosyl)anthranilate = 1-(2-carboxyphenylamino)-1-deoxy-D-ribulose 5-phosphate [RHEA:21540]
